Valine, leucine, and isoleucine metabolism in Clostridium acetobutylicum ATCC 824
Subsystem of AGORA2 Clostridium acetobutylicum ATCC 824, a genome-scale metabolic model of Clostridium acetobutylicum ATCC 824, version 2.01. It holds 27 reactions and 19 genes.

1. acyl-CoA dehydrogenase (Isobutiryl-CoA), EC 1.3.8.1
   2 isobutyryl-CoA(4-) + O2 -> 2 2-Methylprop-2-enoyl-CoA + 2 H2O  (cytosol)
   Genes: g.602.peg.2132

2. dihydroxy-acid dehydratase (2,3-dihydroxy-3-methylbutanoate), EC 4.2.1.9
   (R)-2,3-Dihydroxy-3-methylbutanoate -> 3-methyl-2-oxobutanoate + H2O  (cytosol)
   Genes: 272562.8.3351.peg or 272562.8.3794.peg

3. 3-methyl-2-oxobutanoate synthase, EC 2.3.3.13, 4.1.3.12
   3-Carboxy-3-hydroxy-4-methylpentanoate + CoA + H+ <-> 3-methyl-2-oxobutanoate + Acetyl-CoA + H2O  (cytosol)
   Genes: 272562.8.459.peg

4. Valine Transaminase, EC 2.6.1.42, 2.6.1.6
   2-Oxoglutarate + L-valine <-> 3-methyl-2-oxobutanoate + L-glutamate  (cytosol)
   Genes: 272562.8.1681_18.peg or 272562.8.2427_18.peg

5. Isoleucine Transaminase, EC 2.6.1.42
   2-Oxoglutarate + L-isoleucine <-> 3-methyl-2-oxopentanoate + L-glutamate  (cytosol)
   Genes: 272562.8.1681_18.peg or 272562.8.2427_18.peg

6. 2-oxoisovalerate dehydrogenase (acylating; 3-methyl-2-oxopentanoate), EC 1.2.1.25
   3-methyl-2-oxopentanoate + CoA + NAD+ -> 2-methylbutanoyl-CoA(4-) + CO2 + NADH  (cytosol)

7. (S)-2-methylbutanoyl-CoA:oxygen 2,3-oxidoreductase, EC 1.3.8.1
   2 2-methylbutanoyl-CoA(4-) + O2 -> 2 2-methylcrotonoyl-CoA(4-) + 2 H2O  (cytosol)
   Genes: g.602.peg.2132

8. Leucine Transaminase, EC 2.6.1.42, 2.6.1.6, 2.6.1.67
   2-Oxoglutarate + L-leucine <-> 4-methyl-2-oxopentanoate + L-glutamate  (cytosol)
   Genes: 272562.8.1681_18.peg or 272562.8.2427_18.peg

9. 2-oxoisovalerate dehydrogenase (acylating; 4-methyl-2-oxopentaoate), EC 1.2.1.25
   4-methyl-2-oxopentanoate + CoA + NAD+ <-> CO2 + Isovaleryl-CoA + NADH  (cytosol)

10. citramalate synthase
   Acetyl-CoA + H2O + Pyruvate -> (R)-2-Methylmalate + CoA + H+  (cytosol)
   Genes: 272562.8.3355.peg

11. 3 hydroxyisobutyrate dehydrogenase, EC 1.1.1.31
   3-hydroxy-2-methylpropanoate + NAD+ -> 2-methyl-3-oxopropanoate + H+ + NADH  (cytosol)
   Genes: g.602.peg.1307

12. (2R,3S)-3-methylmalate:NAD+ oxidoreductase
   D-erythro-3-Methylmalate + NAD+ -> 2-Oxobutanoate + CO2 + NADH  (cytosol)
   Genes: 272562.8.3352.peg

13. (S)-2-Aceto-2-hydroxybutanoate pyruvate-lyase (carboxylating), EC 2.2.1.6
   2-Oxobutanoate + Hydroxy ethyl Thiamin diphosphate <-> (S)-2-Aceto-2-hydroxybutanoate + Thiamine diphosphate  (cytosol)
   Genes: 272562.8.3350_6.peg or 272562.8.3356_7.peg

14. (S)-2-Aceto-2-hydroxybutanoate isomerase, EC 1.1.1.86, 5.4.99.3
   (S)-2-Aceto-2-hydroxybutanoate <-> (R)-3-Hydroxy-3-methyl-2-oxopentanoate  (cytosol)
   Genes: g.602.peg.1088 or g.602.peg.1088

15. (R)-2,3-Dihydroxy-3-methylpentanoate:NADP+ oxidoreductase, EC 1.1.1.86
   (R)-2,3-Dihydroxy-3-methylpentanoate + NADP+ <-> (R)-3-Hydroxy-3-methyl-2-oxopentanoate + H+ + NADPH  (cytosol)
   Genes: g.602.peg.1088 or g.602.peg.1088

16. ketol-acid reductoisomerase (2-Acetolactate), EC 1.1.1.86
   (S)-2-Aceto-2-hydroxybutanoate + H+ + NADPH <-> (R)-2,3-Dihydroxy-3-methylpentanoate + NADP+  (cytosol)
   Genes: 272562.8.274.peg

17. Dihydroxy-acid dehydratase (2,3-dihydroxy-3-methylpentanoate), EC 4.2.1.9
   (R)-2,3-Dihydroxy-3-methylpentanoate -> 3-methyl-2-oxopentanoate + H2O  (cytosol)
   Genes: 272562.8.3351.peg or 272562.8.3794.peg

18. pyruvatethiamin diphosphate acetaldehydetransferase, EC 2.2.1.6
   H+ + Pyruvate + Thiamine diphosphate -> CO2 + Hydroxy ethyl Thiamin diphosphate  (cytosol)
   Genes: 272562.1.peg.3295 or 272562.1.peg.3302

19. 2-Acetolactate pyruvate-lyase (carboxylating), EC 2.2.1.6
   (S)-2-Acetolactate + Thiamine diphosphate <-> Hydroxy ethyl Thiamin diphosphate + Pyruvate  (cytosol)
   Genes: 272562.8.3350_6.peg or 272562.8.3356_7.peg

20. 3-isopropylmalate dehydrogenase (EC 1.1.1.85)
   3-Carboxy-2-hydroxy-4-methylpentanoate + NAD+ <-> 3-Carboxy-4-methyl-2-oxopentanoate + H+ + NADH  (cytosol)
   Genes: 272562.8.3352.peg

21. 2-Oxo-4-methyl-3-carboxypentanoate decarboxylation, EC 1.1.1.85
   3-Carboxy-4-methyl-2-oxopentanoate + H+ -> 4-methyl-2-oxopentanoate + CO2  (cytosol)

22. 3-isopropylmalate dehydratase, EC 4.2.1.33
   3-Carboxy-2-hydroxy-4-methylpentanoate <-> 2-Isopropylmaleate + H2O  (cytosol)
   Genes: 272562.8.3353_16.peg or 272562.8.3354_15.peg

23. 2-isopropylmalate hydratase, EC 4.2.1.33
   2-Isopropylmaleate + H2O <-> 3-Carboxy-3-hydroxy-4-methylpentanoate  (cytosol)
   Genes: 272562.8.3353_16.peg or 272562.8.3354_15.peg

24. ketol-acid reductoisomerase (2,3-dihydroxy-3-methylbutanoate), EC 1.1.1.86
   (R)-2,3-Dihydroxy-3-methylbutanoate + NADP+ <-> (S)-2-Acetolactate + H+ + NADPH  (cytosol)
   Genes: 272562.8.274.peg

25. (S)-2-Acetolactate isomerase, EC 5.4.99.3, 1.1.1.86
   (S)-2-Acetolactate <-> 2-Oxo-3-hydroxyisovalerate  (cytosol)
   Genes: 272562.8.274.peg

26. ketol-acid reductoisomerase (2,3-dihydroxy-3-methylbutanoate), EC 1.1.1.86
   (R)-2,3-Dihydroxy-3-methylbutanoate + NADP+ <-> 2-Oxo-3-hydroxyisovalerate + H+ + NADPH  (cytosol)
   Genes: 272562.8.274.peg

27. 3-oxoacid CoA-transferase (Succinyl-CoA: acetoacetate), EC 2.8.3.5
   Acetoacetate + Succinyl-CoA <-> Acetoacetyl-CoA + Succinate  (cytosol)
   Genes: g.602.peg.964 and g.602.peg.771

Genes: g.602.peg.1088, 272562.8.459.peg, 272562.8.3350_6.peg, 272562.8.3356_7.peg, 272562.1.peg.3295, 272562.1.peg.3302, g.602.peg.2132, 272562.8.274.peg, 272562.8.3355.peg, 272562.8.3351.peg, 272562.8.3794.peg, g.602.peg.1307, 272562.8.1681_18.peg, 272562.8.2427_18.peg, 272562.8.3352.peg, 272562.8.3353_16.peg, 272562.8.3354_15.peg, g.602.peg.964, g.602.peg.771